Organism: Gluconacetobacter liquefaciens. Proteins placed by automatic annotation (unreviewed entries).

Sub-pathway: dimethylallyl diphosphate from (2E)-4-hydroxy-3-methylbutenyl diphosphate
Step 1 of 1: 4-hydroxy-3-methylbut-2-enyl diphosphate reductase (EC 1.17.7.4). Genes: ispH (C7453_105311, A0A370G3W9)
  isopentenyl diphosphate + 2 oxidized [2Fe-2S]-[ferredoxin] + H2O = (2E)-4-hydroxy-3-methylbut-2-enyl diphosphate + 2 reduced [2Fe-2S]-[ferredoxin] + 2 H(+) [RHEA:24488]
  dimethylallyl diphosphate + 2 oxidized [2Fe-2S]-[ferredoxin] + H2O = (2E)-4-hydroxy-3-methylbut-2-enyl diphosphate + 2 reduced [2Fe-2S]-[ferredoxin] + 2 H(+) [RHEA:24825]

Pathway: dimethylallyl diphosphate biosynthesis (isoprenoid biosynthesis) in Gluconacetobacter liquefaciens.
